Inositol phosphate metabolism in unclassified Lachnospiraceae (metagenomic species pangenome msp_0448)
Subsystem of Gut microbiome atlas model msp_0448, a genome-scale metabolic model of unclassified Lachnospiraceae (metagenomic species pangenome msp_0448). It holds 3 reactions.
The model file names no subsystems; reactions are grouped by the subsystem or pathway that their identifiers have in BiGG, VMH, KEGG or MetaCyc, so a group may be only a fragment of its pathway.

1. myo-Inositol 1-phosphate phosphahydrolase, EC 3.1.3.25
   H2O + Inositol 1-phosphate => Phosphate + H+ + L-Inositol  (cytosol)

2. myo-Inositol 4-phosphate phosphahydrolase, EC 3.1.3.25
   H2O + Inositol 4-phosphate => Phosphate + H+ + L-Inositol  (cytosol)

3. 2,4,6/3,5-Pentahydroxycyclohexanone hydro-lyase, EC 4.2.1.44
   2-Inosose => H2O + DKDI  (cytosol)